AGORA2 Klebsiella oxytoca MGH88: Cell wall biosynthesis
Organism: Klebsiella oxytoca MGH88
45 reactions and 24 genes.
Reactions are grouped by the subsystem they have in other AGORA2 strains.

1. Ethanolamine ammonia-lyase, EC 4.3.1.7
   Ethanolamine → Acetaldehyde + Ammonium  (cytoplasm)
   Genes: Klebsiella_oxytoca_MGH88__.RAST.CDS.185 or Klebsiella_oxytoca_MGH88__.RAST.CDS.2900 or Klebsiella_oxytoca_MGH88__.RAST.CDS.2899 or Klebsiella_oxytoca_MGH88__.RAST.CDS.184

2. glucosamine-1-phosphate N-acetyltransferase, EC 2.3.1.157
   Acetyl-CoA + D-Glucosamine 1-phosphate → N-Acetyl-D-glucosamine 1-phosphate + CoA + H+  (cytoplasm)
   Genes: Klebsiella_oxytoca_MGH88__.RAST.CDS.1749 and Klebsiella_oxytoca_MGH88__.RAST.CDS.1749

3. glutamine synthetase (uaaAgld), EC 6.3.1.2
   ATP + Ammonium + Undecaprenyl-diphospho-N-acetylmuramoyl-(N-acetylglucosamine)-L-alanyl-D-glutamyl-L-lysyl-D-alanyl-D-alanine → ADP + H+ + phosphate + Undecaprenyl-diphospho-N-acetylmuramoyl-(N-acetylglucosamine)-L-alanyl-D-glutaminyl-L-lysyl-D-alanyl-D-alanine  (cytoplasm)
   Genes: Klebsiella_oxytoca_MGH88__.RAST.CDS.1789

4. 3-hydroxybutyryl-CoA dehydrogenase, EC 1.1.1.157
   3-hydroxyadipyl-CoA + NAD+ → 2 H+ + NADH + 3-Oxoadipyl-CoA  (cytoplasm)

5. Hexadecanoyl(palmitoyl)-glycerol-3-phosphate O-acyltransferase
   Glycerol 3-phosphate + fa6coa,Iso-C16:0 CoA Isohexadecanoyl-CoA ⇌ 1-hexadecanoyl-sn-glycerol 3-phosphate + CoA  (cytoplasm)
   Genes: Klebsiella_oxytoca_MGH88__.RAST.CDS.2059 or (Klebsiella_oxytoca_MGH88__.RAST.CDS.1036 and Klebsiella_oxytoca_MGH88__.RAST.CDS.3965)

6. phosphoglucosamine mutase, EC 5.4.2.10
   D-Glucosamine 1-phosphate ⇌ D-Glucosamine 6-phosphate  (cytoplasm)
   Genes: Klebsiella_oxytoca_MGH88__.RAST.CDS.1165

7. Polyglycerol-phosphate alpha-glucosyltransferase
   Prenol-45n teichoic acid + 45 UDPglucose ⇌ 45 H+ + Prenol-45n teichoic acid-glucose substituted + 45 UDP  (cytoplasm)
   Genes: Klebsiella_oxytoca_MGH88__.RAST.CDS.3818

8. Stearoyl-glycerol-3-phosphate O-acyltransferase
   Glycerol 3-phosphate + Stearoyl-CoA (n-C18:0CoA) → 1-octadecanoyl-sn-glycerol 3-phosphate + CoA  (cytoplasm)
   Genes: Klebsiella_oxytoca_MGH88__.RAST.CDS.2059 or (Klebsiella_oxytoca_MGH88__.RAST.CDS.3965 and Klebsiella_oxytoca_MGH88__.RAST.CDS.1036)

9. Tetradecanoyl-CoA(myristoyl)-glycerol-3-phosphate O-acyltransferase
   Glycerol 3-phosphate + Tetradecanoyl-CoA (n-C14:0CoA) ⇌ 1-tetradecanoyl-sn-glycerol 3-phosphate + CoA  (cytoplasm)
   Genes: Klebsiella_oxytoca_MGH88__.RAST.CDS.2059 or (Klebsiella_oxytoca_MGH88__.RAST.CDS.1036 and Klebsiella_oxytoca_MGH88__.RAST.CDS.3965)

10. dTDP-4-amino-4,6-dideoxy-D-glucose transaminase, EC 2.6.1.59
   dTDP-4-dehydro-6-deoxy-alpha-D-glucose(2-) + L-glutamate → 2-Oxoglutarate + dTDP-4-amino-4,6-dideoxy-D-galactose  (cytoplasm)
   Genes: Klebsiella_oxytoca_MGH88__.RAST.CDS.1922

11. dTDP-4-amino-4,6-dideoxy-D-glucose acetyltransferase, EC 2.3.1.210
   Acetyl-CoA + dTDP-4-amino-4,6-dideoxy-D-galactose → CoA + dTDP-4-acetamido-4,6-dideoxy-D-galactose + H+  (cytoplasm)
   Genes: Klebsiella_oxytoca_MGH88__.RAST.CDS.1921

12. DTDP-4-Dehydrorhamnose 3, 5-Epimerase, EC 5.1.3.13
   dTDP-4-dehydro-6-deoxy-alpha-D-glucose(2-) → dTDP-4-dehydro-6-deoxy-L-mannose(2-)  (cytoplasm)

13. Myristoyl-lipoteichoic acid synthesis n=24 linked glucose substituted
   Myristoyllipoteichoic acid (n=24), linked, unsubstituted + 24 UDPglucose ⇌ 24 H+ + Myristoyllipoteichoic acid (n=24), linked, glucose substituted + 24 UDP  (cytoplasm)
   Genes: Klebsiella_oxytoca_MGH88__.RAST.CDS.3818

14. Palmitoyl-lipoteichoic acid synthesis n=24 linked glucose substituted
   Palmitoyllipoteichoic acid (n=24), linked, unsubstituted + 24 UDPglucose ⇌ 24 H+ + Palmitoyllipoteichoic acid (n=24), linked, glucose substituted + 24 UDP  (cytoplasm)
   Genes: Klebsiella_oxytoca_MGH88__.RAST.CDS.3818

15. Stearoyl-lipoteichoic acsd synthesis n=24 linked glucose substituted
   Stearoyllipoteichoic acid (n=24), linked, unsubstituted + 24 UDPglucose ⇌ 24 H+ + Stearoyllipoteichoic acid (n=24), linked, glucose substituted + 24 UDP  (cytoplasm)
   Genes: Klebsiella_oxytoca_MGH88__.RAST.CDS.3818

16. Anteisopentadecanoyl-lipoteichoic acid synthesis n=24 linked glucose substituted
   Anteisopentadecanoyllipoteichoic acid (n=24), linked, unsubstituted + 24 UDPglucose ⇌ Anteisopentadecanoyllipoteichoic acid (n=24), linked, glucose substituted + 24 H+ + 24 UDP  (cytoplasm)
   Genes: Klebsiella_oxytoca_MGH88__.RAST.CDS.3818

17. Anteisoheptadecanoyl-lipoteichoic acid synthesis n=24 linked glucose substituted
   Anteisoheptadecanoyllipoteichoic acid (n=24), linked, unsubstituted + 24 UDPglucose ⇌ Anteisoheptadecanoyllipoteichoic acid (n=24), linked, glucose substituted + 24 H+ + 24 UDP  (cytoplasm)
   Genes: Klebsiella_oxytoca_MGH88__.RAST.CDS.3818

18. Isotetradecanoyl-lipoteichoic acid synthesis n=24 linked glucose substituted
   Isotetradecanoyllipoteichoic acid (n=24), linked, unsubstituted + 24 UDPglucose ⇌ 24 H+ + Isotetradecanoyllipoteichoic acid (n=24), linked, glucose substituted + 24 UDP  (cytoplasm)
   Genes: Klebsiella_oxytoca_MGH88__.RAST.CDS.3818

19. Isopentadecanoyl-lipoteichoic acid synthesis n=24 linked glucose substituted
   Isopentadecanoyllipoteichoic acid (n=24), linked, unsubstituted + 24 UDPglucose ⇌ 24 H+ + Isopentadecanoyllipoteichoic acid (n=24), linked, glucose substituted + 24 UDP  (cytoplasm)
   Genes: Klebsiella_oxytoca_MGH88__.RAST.CDS.3818

20. Isohexadecanoyl-lipoteichoic acid synthesis n=24 linked glucose substituted
   Isohexadecanoyllipoteichoic acid (n=24), linked, unsubstituted + 24 UDPglucose ⇌ 24 H+ + Isohexadecanoyllipoteichoic acid (n=24), linked, glucose substituted + 24 UDP  (cytoplasm)
   Genes: Klebsiella_oxytoca_MGH88__.RAST.CDS.3818

21. Isoheptadecanoyl-lipoteichoic acid synthesis n=24 linked glucose substituted
   Isoheptadecanoyllipoteichoic acid (n=24), linked, unsubstituted + 24 UDPglucose ⇌ 24 H+ + Isoheptadecanoyllipoteichoic acid (n=24), linked, glucose substituted + 24 UDP  (cytoplasm)
   Genes: Klebsiella_oxytoca_MGH88__.RAST.CDS.3818

22. myristoyl-lipoteichoic acid synthesis (n=24), linked, N-acetylglucosamine substituted, EC 2.7.8.-
   Myristoyllipoteichoic acid (n=24), linked, unsubstituted + 24 UDP-N-acetyl-alpha-D-glucosamine(2-) ⇌ 24 H+ + Myristoyllipoteichoic acid (n=24), linked, N-acetyl-D-glucosamine + 24 UDP  (cytoplasm)
   Genes: Klebsiella_oxytoca_MGH88__.RAST.CDS.1915

23. palmitoyl-lipoteichoic acid synthesis (n=24), linked, N-acetylglucosamine substituted, EC 2.7.8.-
   Palmitoyllipoteichoic acid (n=24), linked, unsubstituted + 24 UDP-N-acetyl-alpha-D-glucosamine(2-) ⇌ 24 H+ + Palmitoyllipoteichoic acid (n=24), linked, N-acetyl-D-glucosamine + 24 UDP  (cytoplasm)
   Genes: Klebsiella_oxytoca_MGH88__.RAST.CDS.1915

24. stearoyl-lipoteichoic acid synthesis (n=24), linked, N-acetylglucosamine substituted, EC 2.7.8.-
   Stearoyllipoteichoic acid (n=24), linked, unsubstituted + 24 UDP-N-acetyl-alpha-D-glucosamine(2-) ⇌ 24 H+ + Stearoyllipoteichoic acid (n=24), linked, N-acetyl-D-glucosamine + 24 UDP  (cytoplasm)
   Genes: Klebsiella_oxytoca_MGH88__.RAST.CDS.1915

25. anteisopentadecanoyl-lipoteichoic acid synthesis (n=24), linked, N-acetylglucosamine substituted, EC 2.7.8.-
   Anteisopentadecanoyllipoteichoic acid (n=24), linked, unsubstituted + 24 UDP-N-acetyl-alpha-D-glucosamine(2-) ⇌ Anteisopentadecanoyllipoteichoic acid (n=24), linked, N-acetyl-D-glucosamine + 24 H+ + 24 UDP  (cytoplasm)
   Genes: Klebsiella_oxytoca_MGH88__.RAST.CDS.1915

26. anteisoheptadecanoyl-lipoteichoic acid synthesis (n=24), linked, N-acetylglucosamine substituted, EC 2.7.8.-
   Anteisoheptadecanoyllipoteichoic acid (n=24), linked, unsubstituted + 24 UDP-N-acetyl-alpha-D-glucosamine(2-) ⇌ Anteisoheptadecanoyllipoteichoic acid (n=24), linked, N-acetyl-D-glucosamine + 24 H+ + 24 UDP  (cytoplasm)
   Genes: Klebsiella_oxytoca_MGH88__.RAST.CDS.1915

27. isotetradecanoyl-lipoteichoic acid synthesis (n=24), linked, N-acetylglucosamine substituted, EC 2.7.8.-
   Isotetradecanoyllipoteichoic acid (n=24), linked, unsubstituted + 24 UDP-N-acetyl-alpha-D-glucosamine(2-) ⇌ 24 H+ + Isotetradecanoyllipoteichoic acid (n=24), linked, N-acetyl-D-glucosamine + 24 UDP  (cytoplasm)
   Genes: Klebsiella_oxytoca_MGH88__.RAST.CDS.1915

28. isopentadecanoyl-lipoteichoic acid synthesis (n=24), linked, N-acetylglucosamine substituted, EC 2.7.8.-
   Isopentadecanoyllipoteichoic acid (n=24), linked, unsubstituted + 24 UDP-N-acetyl-alpha-D-glucosamine(2-) ⇌ 24 H+ + Isopentadecanoyllipoteichoic acid (n=24), linked, N-acetyl-D-glucosamine + 24 UDP  (cytoplasm)
   Genes: Klebsiella_oxytoca_MGH88__.RAST.CDS.1915

29. isohexadecanoyl-lipoteichoic acid synthesis (n=24), linked, N-acetylglucosamine substituted, EC 2.7.8.-
   Isohexadecanoyllipoteichoic acid (n=24), linked, unsubstituted + 24 UDP-N-acetyl-alpha-D-glucosamine(2-) ⇌ 24 H+ + Isohexadecanoyllipoteichoic acid (n=24), linked, N-acetyl-D-glucosamine + 24 UDP  (cytoplasm)
   Genes: Klebsiella_oxytoca_MGH88__.RAST.CDS.1915

30. isoheptadecanoyl-lipoteichoic acid synthesis (n=24), linked, N-acetylglucosamine substituted, EC 2.7.8.-
   Isoheptadecanoyllipoteichoic acid (n=24), linked, unsubstituted + 24 UDP-N-acetyl-alpha-D-glucosamine(2-) ⇌ 24 H+ + Isoheptadecanoyllipoteichoic acid (n=24), linked, N-acetyl-D-glucosamine + 24 UDP  (cytoplasm)
   Genes: Klebsiella_oxytoca_MGH88__.RAST.CDS.1915

31. UDP-N-acetylenolpyruvoylglucosamine reductase, EC 1.1.1.158
   H+ + NADPH + UDP-N-acetyl-3-O-(1-carboxyvinyl)-D-glucosamine → NADP+ + UDP-N-acetylmuramate  (cytoplasm)
   Genes: Klebsiella_oxytoca_MGH88__.RAST.CDS.1977

32. UDP-N-acetylmuramoyl-L-alanine synthetase, EC 6.3.2.8
   L-alanine + ATP + UDP-N-acetylmuramate → ADP + H+ + phosphate + UDP-N-acetylmuramoyl-L-alanine  (cytoplasm)
   Genes: Klebsiella_oxytoca_MGH88__.RAST.CDS.2641

33. UDP-N-acetylmuramoyl-L-alanyl-D-glutamate synthetase, EC 6.3.2.9
   ATP + D-Glutamate + UDP-N-acetylmuramoyl-L-alanine → ADP + H+ + phosphate + UDP-N-acetylmuramoyl-L-alanyl-D-glutamate  (cytoplasm)
   Genes: Klebsiella_oxytoca_MGH88__.RAST.CDS.2638

34. UDP-N-acetylmuramoyl-L-alanyl-D-glutamyl-meso-2,6-diaminopimelate synthetase, EC 6.3.2.13
   meso-2,6-Diaminoheptanedioate + ATP + UDP-N-acetylmuramoyl-L-alanyl-D-glutamate → ADP + H+ + phosphate + UDP-N-acetylmuramoyl-L-alanyl-D-gamma-glutamyl-meso-2,6-diaminopimelate  (cytoplasm)
   Genes: Klebsiella_oxytoca_MGH88__.RAST.CDS.2635

35. UDP-N-acetylmuramoyl-L-alanyl-D-glutamyl-meso-2,6-diaminopimeloyl-D-alanyl-D-alanine synthetase, EC 6.3.2.15
   D-Alanyl-D-alanine + ATP + UDP-N-acetylmuramoyl-L-alanyl-D-gamma-glutamyl-meso-2,6-diaminopimelate → ADP + H+ + phosphate + UDP-N-acetylmuramoyl-L-alanyl-D-glutamyl-meso-2,6-diaminopimeloyl-D-alanyl-D-alanine  (cytoplasm)

36. phospho-N-acetylmuramoyl-pentapeptide-transferase (meso-2,6-diaminopimelate), EC 2.7.8.13
   Undecaprenyl phosphate + UDP-N-acetylmuramoyl-L-alanyl-D-glutamyl-meso-2,6-diaminopimeloyl-D-alanyl-D-alanine → Undecaprenyl-diphospho-N-acetylmuramoyl-L-alanyl-D-glutamyl-meso-2,6-diaminopimeloyl-D-alanyl-D-alanine + UMP  (cytoplasm)
   Genes: Klebsiella_oxytoca_MGH88__.RAST.CDS.2637

37. UDP-N-acetylglucosamine-N-acetylmuramyl-(pentapeptide)pyrophosphoryl-undecaprenol N-acetylglucosamine transferase, EC 2.4.1.227
   UDP-N-acetyl-alpha-D-glucosamine(2-) + Undecaprenyl-diphospho-N-acetylmuramoyl-L-alanyl-D-glutamyl-meso-2,6-diaminopimeloyl-D-alanyl-D-alanine → H+ + Undecaprenyl-diphospho-N-acetylmuramoyl-(N-acetylglucosamine)-L-ala-D-glu-meso-2,6-diaminopimeloyl-D-ala-D-ala + UDP  (cytoplasm)
   Genes: Klebsiella_oxytoca_MGH88__.RAST.CDS.2640

38. glutamine synthetase (uaagmda), EC 6.3.1.2
   ATP + Ammonium + Undecaprenyl-diphospho-N-acetylmuramoyl-(N-acetylglucosamine)-L-ala-D-glu-meso-2,6-diaminopimeloyl-D-ala-D-ala → ADP + H+ + phosphate + Undecaprenyl-diphospho-N-acetylmuramoyl-(N-acetylglucosamine)-L-alanyl-D-glutaminyl-meso-2,6-diaminopimeloyl-D-alanyl-D-alanine  (cytoplasm)
   Genes: Klebsiella_oxytoca_MGH88__.RAST.CDS.1789

39. Peptidoglycan subunit synthesis
   Peptidoglycan polymer (n-1 subunits) + H+ + Undecaprenyl-diphospho-N-acetylmuramoyl-(N-acetylglucosamine)-L-ala-D-glu-meso-2,6-diaminopimeloyl-D-ala-D-ala → Peptidoglycan polymer (n subunits) + CO2 + Undecaprenyl diphosphate  (cytoplasm)
   Genes: Klebsiella_oxytoca_MGH88__.RAST.CDS.1358 or Klebsiella_oxytoca_MGH88__.RAST.CDS.2720

40. undecaprenyl-diphosphatase, EC 3.6.1.27
   H2O + Undecaprenyl diphosphate → H+ + phosphate + Undecaprenyl phosphate  (cytoplasm)
   Genes: Klebsiella_oxytoca_MGH88__.RAST.CDS.1034

41. UDP-N-acetylglucosamine:undecaprenylphosphate N-acetylglucosamine -1-phosphate transferase, EC 2.7.8.33
   UDP-N-acetyl-alpha-D-glucosamine(2-) + Undecaprenyl phosphate → UMP + Undecaprenyl diphospho N-acetyl-glucosamine  (cytoplasm)
   Genes: Klebsiella_oxytoca_MGH88__.RAST.CDS.1915

42. phospho-N-acetylmuramoyl-pentapeptide-transferase (gamma-glutamate), EC 2.7.8.13
   UDP-N-acetylmuramoyl-L-alanyl-gamma-D-glutamyl-L-lysyl-D-alanyl-D-alanine + Undecaprenyl phosphate → Undecaprenyl-diphospho-N-acetylmuramoyl-L-alanyl-gamma-D-glutamyl-L-lysyl-D-alanyl-D-alanine + UMP  (cytoplasm)
   Genes: Klebsiella_oxytoca_MGH88__.RAST.CDS.2637

43. UDP-N-acetylglucosamine-N-acetylmuramyl-(pentapeptide)pyrophosphoryl-undecaprenol N-acetylglucosamine transferase, EC 2.4.1.227
   Undecaprenyl-diphospho-N-acetylmuramoyl-L-alanyl-gamma-D-glutamyl-L-lysyl-D-alanyl-D-alanine + UDP-N-acetyl-alpha-D-glucosamine(2-) → H+ + Undecaprenyl-diphospho-N-acetylmuramoyl-(N-acetylglucosamine)-L-alanyl-gamma-D-glutamyl-L-lysyl-D-alanyl-D-alanine + UDP  (cytoplasm)
   Genes: Klebsiella_oxytoca_MGH88__.RAST.CDS.2640

44. glutamine synthetase (uaaGgla), EC 6.3.1.2
   ATP + Ammonium + Undecaprenyl-diphospho-N-acetylmuramoyl-(N-acetylglucosamine)-L-alanyl-gamma-D-glutamyl-L-lysyl-D-alanyl-D-alanine → ADP + H+ + phosphate + Undecaprenyl-diphospho-N-acetylmuramoyl-(N-acetylglucosamine)-L-alanyl-D-isoglutaminyl-L-lysyl-D-alanyl-D-alanine  (cytoplasm)
   Genes: Klebsiella_oxytoca_MGH88__.RAST.CDS.1789

45. Undecaprenyl diphosphate synthase, EC 2.5.1.31
   Farnesyl diphosphate + 8 Isopentenyl diphosphate → 8 Diphosphate + Undecaprenyl diphosphate  (cytoplasm)
   Genes: Klebsiella_oxytoca_MGH88__.RAST.CDS.2745

Genes: Klebsiella_oxytoca_MGH88__.RAST.CDS.1915, Klebsiella_oxytoca_MGH88__.RAST.CDS.185, Klebsiella_oxytoca_MGH88__.RAST.CDS.2900, Klebsiella_oxytoca_MGH88__.RAST.CDS.2899, Klebsiella_oxytoca_MGH88__.RAST.CDS.184, Klebsiella_oxytoca_MGH88__.RAST.CDS.1749, Klebsiella_oxytoca_MGH88__.RAST.CDS.1789, Klebsiella_oxytoca_MGH88__.RAST.CDS.2059, Klebsiella_oxytoca_MGH88__.RAST.CDS.1036, Klebsiella_oxytoca_MGH88__.RAST.CDS.3965, Klebsiella_oxytoca_MGH88__.RAST.CDS.2637, Klebsiella_oxytoca_MGH88__.RAST.CDS.1358, Klebsiella_oxytoca_MGH88__.RAST.CDS.2720, Klebsiella_oxytoca_MGH88__.RAST.CDS.1165, Klebsiella_oxytoca_MGH88__.RAST.CDS.3818, Klebsiella_oxytoca_MGH88__.RAST.CDS.1921, Klebsiella_oxytoca_MGH88__.RAST.CDS.1922, Klebsiella_oxytoca_MGH88__.RAST.CDS.2635, Klebsiella_oxytoca_MGH88__.RAST.CDS.2640, Klebsiella_oxytoca_MGH88__.RAST.CDS.2638, Klebsiella_oxytoca_MGH88__.RAST.CDS.2641, Klebsiella_oxytoca_MGH88__.RAST.CDS.1977, Klebsiella_oxytoca_MGH88__.RAST.CDS.1034, Klebsiella_oxytoca_MGH88__.RAST.CDS.2745